Pathway: O-Antigen nucleotide sugar biosynthesis - Salmonella sp. SSDFZ69
KEGG pathway salz00541
Organism: Salmonella sp. SSDFZ69 (Prokaryotes > Bacteria > Enterobacteria > Salmonella)
Projected from a reference pathway through KEGG orthologs, so not all of it need apply to this organism.
Class: Metabolism > Glycan biosynthesis and metabolism

The O-antigen is a repetitive glycan polymer with a repeat unit of two to six sugar residues, and comprises the outermost and immunogenic domain of the lipopolysaccharide (map00540). Most of the sugar residues are derived from nucleotide sugars and the genes for their biosynthesis seem to be well conserved among Gram-negative bacterial species. They include UDP-sugars synthesized from Glc-1P via UDP-Glc or from GlcNAc-1P via UDP-GlcNAc, GDP-sugars synthesized from Fru-6P via GDP-Man, and dTDP-sugars and CDP-sugars synthesized from Glc-1P via dTDP-Glc and CDP-Glc, respectively. CMP-sugars are also synthesized from UDP-GlcNAc. The O-antigen nucleotide sugar biosynthesis genes often form gene clusters with glycosyltransferase genes and other processing genes such as for translocation and polymerization.

dTDP-L-Rha biosynthesis, Glc-1P => dTDP-L-Rha (module M00793, complete in this genome):
(1) D-Glucose 1-phosphate => dTDP-glucose. dTTP + D-Glucose 1-phosphate <=> Diphosphate + dTDP-glucose (R02328, EC 2.7.7.24). Catalysed by glucose-1-phosphate thymidylyltransferase: rfbA (EOS98_08500).
(2) dTDP-glucose => dTDP-4-oxo-6-deoxy-D-glucose. dTDP-glucose <=> dTDP-4-oxo-6-deoxy-D-glucose + H2O (R06513, EC 4.2.1.46). Catalysed by dTDP-glucose 4,6-dehydratase: EOS98_22725, rfbB (EOS98_08490).
(3) dTDP-4-oxo-6-deoxy-D-glucose <=> dTDP-4-dehydro-beta-L-rhamnose (R06514, EC 5.1.3.13). Catalysed by dTDP-4-dehydrorhamnose 3,5-epimerase: rfbC (EOS98_08505).
(4) dTDP-4-dehydro-beta-L-rhamnose => dTDP-L-rhamnose. dTDP-L-rhamnose + NADP+ <=> dTDP-4-dehydro-beta-L-rhamnose + NADPH + H+ (R02777, EC 1.1.1.133). Catalysed by dTDP-4-dehydrorhamnose reductase: EOS98_08495.

CDP-Abe biosynthesis, Glc-1P => CDP-Abe (module M01030, complete in this genome):
(1) D-Glucose 1-phosphate <=> CDP-glucose. CTP + D-Glucose 1-phosphate <=> Diphosphate + CDP-glucose (R00956, EC 2.7.7.33). Catalysed by glucose-1-phosphate cytidylyltransferase: rfbF (EOS98_08515).
(2) CDP-glucose => CDP-4-dehydro-6-deoxy-D-glucose. CDP-glucose <=> CDP-4-dehydro-6-deoxy-D-glucose + H2O (R02426, EC 4.2.1.45). Catalysed by CDP-glucose 4,6-dehydratase: rfbG (EOS98_08520).
(3) CDP-4-dehydro-6-deoxy-D-glucose => CDP-4-dehydro-3,6-dideoxy-D-glucose. CDP-4-dehydro-3,6-dideoxy-D-glucose + NAD+ + H2O <=> CDP-4-dehydro-6-deoxy-D-glucose + NADH + H+ (R03391, EC 1.17.1.1). Catalysed by CDP-4-dehydro-6-deoxyglucose reductase, E3: EOS98_08510; CDP-4-dehydro-6-deoxyglucose reductase, E1: rfbH (EOS98_08525). Alternatively: CDP-4-dehydro-3,6-dideoxy-D-glucose + NADP+ + H2O <=> CDP-4-dehydro-6-deoxy-D-glucose + NADPH + H+ (R03392, EC 1.17.1.1). Catalysed by CDP-4-dehydro-6-deoxyglucose reductase, E3: EOS98_08510; CDP-4-dehydro-6-deoxyglucose reductase, E1: rfbH.
(4) CDP-4-dehydro-3,6-dideoxy-D-glucose => CDP-abequose. Reaction R08711. No gene is listed for this step.

dTDP-D-Fuc4NAc biosynthesis, Glc-1P => dTDP-D-Fuc4NAc (module M01025, complete in this genome):
(1) D-Glucose 1-phosphate => dTDP-glucose. Reaction R02328 (rfbA), as in step 1 of module M00793.
(2) dTDP-glucose => dTDP-4-oxo-6-deoxy-D-glucose. Reaction R06513 (EOS98_22725, rfbB), as in step 2 of module M00793.
(3) dTDP-4-oxo-6-deoxy-D-glucose => dTDP-4-amino-4,6-dideoxy-D-galactose. dTDP-4-amino-4,6-dideoxy-D-galactose + 2-Oxoglutarate <=> dTDP-4-oxo-6-deoxy-D-glucose + L-Glutamate (R04438, EC 2.6.1.59). Catalysed by dTDP-4-amino-4,6-dideoxygalactose transaminase: EOS98_22710.
(4) dTDP-4-amino-4,6-dideoxy-D-galactose => dTDP-4-acetamido-4,6-dideoxy-alpha-D-galactose. Acetyl-CoA + dTDP-4-amino-4,6-dideoxy-D-galactose <=> CoA + dTDP-4-acetamido-4,6-dideoxy-alpha-D-galactose (R10142, EC 2.3.1.210). Catalysed by dTDP-4-amino-4,6-dideoxy-D-galactose acyltransferase: EOS98_22715.

GDP-L-Fuc biosynthesis, GDP-Man => GDP-L-Fuc (module M01016, complete in this genome):
(1) GDP-mannose => GDP-4-dehydro-6-deoxy-D-mannose. GDP-mannose <=> GDP-4-dehydro-6-deoxy-D-mannose + H2O (R00888, EC 4.2.1.47). Catalysed by GDPmannose 4,6-dehydratase: gmd (EOS98_08430).
(2) GDP-4-dehydro-6-deoxy-D-mannose => GDP-L-fucose. GDP-L-fucose + NADP+ <=> GDP-4-dehydro-6-deoxy-D-mannose + NADPH + H+ (R05692, EC 1.1.1.271). Catalysed by GDP-L-fucose synthase: EOS98_08435.

UDP-ManNAcA biosynthesis, UDP-GlcNAc => UDP-ManNAcA (module M01014, complete in this genome):
(1) UDP-N-acetyl-alpha-D-glucosamine <=> UDP-N-acetyl-D-mannosamine (R00420, EC 5.1.3.14). Catalysed by UDP-N-acetylglucosamine 2-epimerase (non-hydrolysing): EOS98_22735.
(2) UDP-N-acetyl-D-mannosamine => UDP-N-acetyl-D-mannosaminouronate. UDP-N-acetyl-D-mannosamine + 2 NAD+ + H2O <=> UDP-N-acetyl-D-mannosaminouronate + 2 NADH + 2 H+ (R03317, EC 1.1.1.336). Catalysed by UDP-N-acetyl-D-mannosaminuronic acid dehydrogenase: EOS98_22730.

Further reactions:
  UDP-glucose => UDP-glucuronate. UDP-glucose + H2O + 2 NAD+ <=> UDP-glucuronate + 2 NADH + 2 H+ (R00286, EC 1.1.1.22). Catalysed by UDPglucose 6-dehydrogenase: EOS98_08595.
  D-Mannose 1-phosphate <=> GDP-mannose. GTP + D-Mannose 1-phosphate <=> Diphosphate + GDP-mannose (R00885, EC 2.7.7.13). Catalysed by mannose-1-phosphate guanylyltransferase: EOS98_08450, EOS98_08570.
  D-Glucose 1-phosphate <=> UDP-glucose. UTP + D-Glucose 1-phosphate <=> Diphosphate + UDP-glucose (R00289, EC 2.7.7.9). Catalysed by UTP--glucose-1-phosphate uridylyltransferase: galF (EOS98_08485), galU (EOS98_10485).
  N-Acetyl-alpha-D-glucosamine 1-phosphate => UDP-N-acetyl-alpha-D-glucosamine. UTP + N-Acetyl-alpha-D-glucosamine 1-phosphate <=> Diphosphate + UDP-N-acetyl-alpha-D-glucosamine (R00416, EC 2.7.7.23). Catalysed by bifunctional UDP-N-acetylglucosamine pyrophosphorylase / glucosamine-1-phosphate N-acetyltransferase: glmU (EOS98_23040).

Other genes on the map:
  EOS98_15295: UDP-glucose 4-epimerase [K01784; EC 5.1.3.2]
  EOS98_12115: mannose-6-phosphate isomerase [K01809; EC 5.3.1.8]
  EOS98_08455: phosphomannomutase [K01840; EC 5.4.2.8]
  EOS98_08575: phosphomannomutase [K01840; EC 5.4.2.8]

Compounds on the reference map, across all species:
UDP-glucose; UDP-N-acetyl-alpha-D-glucosamine; UDP-alpha-D-galactose; D-Fructose 6-phosphate; GDP-mannose; D-Glucose 1-phosphate; CMP-N-acetylneuraminate; UDP-glucuronate; UDP-N-acetyl-D-galactosamine; N-Acetylneuraminate; D-Mannose 6-phosphate; GDP-L-fucose; CDP-glucose; UDP-D-galacturonate; D-Mannose 1-phosphate; N-Acetyl-D-mannosamine; dTDP-4-dehydro-beta-L-rhamnose; dTDP-glucose; UDP-N-acetyl-D-mannosamine; CDP-4-dehydro-6-deoxy-D-glucose; GDP-4-dehydro-6-deoxy-D-mannose; CDP-abequose; UDP-L-iduronate; GDP-6-deoxy-D-talose; GDP-6-deoxy-D-mannose; dTDP-6-deoxy-beta-L-talose; dTDP-L-rhamnose; CDP-3,6-dideoxy-D-glucose; CDP-3,6-dideoxy-D-mannose; UDP-alpha-D-galactofuranose; dTDP-4-amino-4,6-dideoxy-D-glucose; CDP-4-dehydro-3,6-dideoxy-D-glucose; dTDP-4-amino-4,6-dideoxy-D-galactose; N-Acetyl-alpha-D-glucosamine 1-phosphate; UDP-N-acetyl-2-amino-2-deoxy-D-glucuronate; UDP-2-acetamido-4-dehydro-2,6-dideoxyglucose; UDP-2-acetamido-4-amino-2,4,6-trideoxy-alpha-D-glucose; dTDP-4-acetamido-4,6-dideoxy-D-glucose; UDP-N-acetyl-D-mannosaminouronate; dTDP-D-fucose; dTDP-4-oxo-6-deoxy-D-glucose; dTDP-3-oxo-6-deoxy-D-glucose; dTDP-3-amino-3,6-dideoxy-D-glucose; UDP-N-acetyl-D-galactosaminuronic acid; CDP-4-dehydro-3,6-dideoxy-D-glucose epimer; CDP-ascarylose; UDP-2,3-diacetamido-2,3-dideoxy-alpha-D-glucuronate; UDP-2,3-diacetamido-2,3-dideoxy-alpha-D-mannuronate; UDP-2-acetamido-2,6-dideoxy-beta-L-arabino-hexos-4-ulose; dTDP-3-amino-3,6-dideoxy-alpha-D-galactopyranose; dTDP-3-dehydro-6-deoxy-alpha-D-galactopyranose; UDP-4-amino-4,6-dideoxy-N-acetyl-beta-L-altrosamine; UDP-2,4-bis(acetamido)-2,4,6-trideoxy-beta-L-altropyranose; 2,4-Bis(acetamido)-2,4,6-trideoxy-beta-L-altropyranose; Pseudaminic acid; CMP-pseudaminic acid; dTDP-3-acetamido-3,6-dideoxy-alpha-D-galactopyranose; UDP-2-acetamido-3-amino-2,3-dideoxy-alpha-D-glucuronate; UDP-2-acetamido-2-deoxy-alpha-D-ribo-hex-3-uluronate; dTDP-4-acetamido-4,6-dideoxy-alpha-D-galactose; GDP-4-dehydro-3,6-dideoxy-alpha-D-mannose; GDP-beta-L-colitose; GDP-4-amino-4,6-dideoxy-alpha-D-mannose; GDP-4-acetamido-4,6-dideoxy-alpha-D-mannose; dTDP-alpha-D-fucofuranose; UDP-2-acetamido-2,6-dideoxy-beta-L-talose; UDP-2-acetamido-2,6-dideoxy-beta-L-lyxo-4-hexulose; UDP-N-acetyl-beta-L-fucosamine; UDP-2-acetamido-2-deoxy-alpha-D-galacturonamide; UDP-2,3-dideoxy-2-acetamido-3-acetamidino-alpha-D-mannuronic acid; UDP-2-acetamido-4-(D-alanylamino)-2,4,6-trideoxy-alpha-D-glucopyranose; UDP-2-acetamido-4-(D-alanylamino)-2,4,6-trideoxy-alpha-D-mannopyranose; 2-Acetamido-4-(D-alanylamino)-2,4,6-trideoxy-D-mannopyranose; 5-N-Acetyl-7-N-(D-alanyl)-legionaminic acid; CMP-5-N-acetyl-7-N-(D-alanyl)-legionaminic acid; UDP-2,4-diacetamido-2,4,6-trideoxy-beta-L-idose; UDP-2,4-diacetamido-2,4,6-trideoxy-beta-L-gulose; 2,4-Diacetamido-2,4,6-trideoxy-beta-L-gulose; 5,7-Diacetamido-3,5,7,9-tetradeoxy-L-glycero-D-galacto-non-2-ulosonic acid; CMP-5,7-diacetamido-3,5,7,9-tetradeoxy-L-glycero-D-galacto-non-2-ulosonic acid; dTDP-3-acetamido-3,6-dideoxy-alpha-D-glucose; UDP-2-acetamido-2,6-dideoxy-beta-L-mannose; UDP-2-acetamido-2,6-dideoxy-beta-L-glucose; UDP-2-acetamido-2,6-dideoxy-alpha-D-galactose; UDP-2-acetamido-2,6-dideoxy-alpha-D-glucose; UDP-2,6-dideoxy-2-acetamidino-beta-L-galactose; UDP-4-amino-4,6-dideoxy-N-acetyl-beta-L-idosamine; GDP-N-formyl-alpha-D-perosamine; UDP-2-acetamido-4-amino-2,4,6-trideoxy-D-galactose; UDP-2-acetamido-2-deoxy-L-altruronic acid

Modules complete in this genome:
  CMP-KDO biosynthesis, ribulose-5P => CMP-KDO (M00063)
  ADP-LDmanHep biosynthesis, sedoheptulose-7P => ADP-LDmanHep (M00064)
  Und-P-alpha-L-Ara4N biosynthesis, UDP-Glc => UDP-L-Ara4FN => Und-P-alpha-L-Ara4N (M00761)
  dTDP-L-Rha biosynthesis, Glc-1P => dTDP-L-Rha (M00793)
  GDP-L-Fuc biosynthesis, GDP-Man => GDP-L-Fuc (M01016)
  CDP-Abe biosynthesis, Glc-1P => CDP-Abe (M01030)
  UDP-ManNAcA biosynthesis, UDP-GlcNAc => UDP-ManNAcA (M01014)
  dTDP-D-Fuc4NAc biosynthesis, Glc-1P => dTDP-D-Fuc4NAc (M01025)

Related pathways:
  Amino sugar and nucleotide sugar metabolism
